A KEGG organism pathway
Organism: Streptomyces dangxiongensis (Prokaryotes > Bacteria > Actinomycetota > Streptomyces)
The steps and any description are KEGG's general ones. This genome's genes are matched to them by orthology.

## Reaction sequence 1
(1) Chorismate => 3-[(1-Carboxyvinyl)oxy]benzoate. Chorismate <=> 3-[(1-Carboxyvinyl)oxy]benzoate + H2O (R10666, EC 4.2.1.151). Catalysed by chorismate dehydratase: D9753_14890.
(2) 3-[(1-Carboxyvinyl)oxy]benzoate => 6-Amino-6-deoxyfutalosine. S-Adenosyl-L-methionine + 3-[(1-Carboxyvinyl)oxy]benzoate + H2O <=> 6-Amino-6-deoxyfutalosine + L-Methionine + HCO3- (R10667, EC 2.5.1.120). Catalysed by aminodeoxyfutalosine synthase: mqnE (D9753_14975).
(3) 6-Amino-6-deoxyfutalosine => Futalosine. 6-Amino-6-deoxyfutalosine + H2O <=> Futalosine + Ammonia (R10695, EC 3.5.4.40). Catalysed by aminodeoxyfutalosine deaminase: D9753_09830.
(4) Futalosine => Dehypoxanthine futalosine. Futalosine + H2O <=> Dehypoxanthine futalosine + Hypoxanthine (R08587, EC 3.2.2.26). Catalysed by futalosine hydrolase: D9753_19725.
(5) Dehypoxanthine futalosine => Cyclic dehypoxanthine futalosine. Dehypoxanthine futalosine + S-Adenosyl-L-methionine <=> Cyclic dehypoxanthine futalosine + 5'-Deoxyadenosine + L-Methionine (R08588, EC 1.21.98.1). Catalysed by cyclic dehypoxanthinyl futalosine synthase: mqnC (D9753_14880).
(6) Cyclic dehypoxanthine futalosine => 1,4-Dihydroxy-6-naphthoate. Cyclic dehypoxanthine futalosine <=> 1,4-Dihydroxy-6-naphthoate + Glycerone (R08589, EC 4.1.99.29). Catalysed by 5,8-dihydroxy-2-naphthoate synthase: D9753_19720.

## Further reactions
  4-Hydroxybenzoate + all-trans-Polyprenyl diphosphate => 4-Hydroxy-3-polyprenylbenzoate. all-trans-Polyprenyl diphosphate + 4-Hydroxybenzoate <=> 4-Hydroxy-3-polyprenylbenzoate + Diphosphate (R05000, EC 2.5.1.39). Catalysed by 4-hydroxybenzoate polyprenyltransferase: D9753_14990.
  2-Methoxy-6-all-trans-polyprenyl-1,4-benzoquinol => 5-Methoxy-2-methyl-3-(all-trans-polyprenyl)benzene-1,4-diol. S-Adenosyl-L-methionine + 2-Methoxy-6-all-trans-polyprenyl-1,4-benzoquinol <=> S-Adenosyl-L-homocysteine + 5-Methoxy-2-methyl-3-(all-trans-polyprenyl)benzene-1,4-diol (R09737, EC 2.1.1.201). Catalysed by demethylmenaquinone methyltransferase / 2-methoxy-6-polyprenyl-1,4-benzoquinol methylase: D9753_14870.
  Demethylmenaquinol => Menaquinol. Demethylmenaquinol + S-Adenosyl-L-methionine <=> Menaquinol + S-Adenosyl-L-homocysteine (R09736, EC 2.1.1.163). Catalysed by demethylmenaquinone methyltransferase / 2-methoxy-6-polyprenyl-1,4-benzoquinol methylase: D9753_14870.
  4-Hydroxy-3-polyprenylbenzoate => 2-Polyprenylphenol. 2-Polyprenylphenol + CO2 <=> 4-Hydroxy-3-polyprenylbenzoate (R04985, EC 4.1.1.98). Catalysed by 4-hydroxy-3-polyprenylbenzoate decarboxylase: D9753_14995; flavin prenyltransferase: D9753_14985.
  Phylloquinone => Phylloquinol. Phylloquinone + NADH + H+ <=> Phylloquinol + NAD+ (R03816, EC 1.6.5.2). Catalysed by NAD(P)H dehydrogenase (quinone): D9753_14700.
  Menaquinone => Menaquinol. Menaquinone + H+ + NADH <=> Menaquinol + NAD+ (R02964, EC 1.6.5.2). Catalysed by NAD(P)H dehydrogenase (quinone): D9753_14700.
  3-(4-Hydroxyphenyl)pyruvate => Homogentisate. 3-(4-Hydroxyphenyl)pyruvate + Oxygen <=> Homogentisate + CO2 (R02521, EC 1.13.11.27). Catalysed by 4-hydroxyphenylpyruvate dioxygenase: hppD (D9753_21850).
  2-Polyprenyl-6-methoxy-1,4-benzoquinone + S-Adenosyl-L-methionine <=> 2-Polyprenyl-3-methyl-6-methoxy-1,4-benzoquinone + S-Adenosyl-L-homocysteine (R08774). Catalysed by demethylmenaquinone methyltransferase / 2-methoxy-6-polyprenyl-1,4-benzoquinol methylase: D9753_14870.

Name of this pathway: Ubiquinone and other terpenoid-quinone biosynthesis - Streptomyces dangxiongensis
KEGG pathway sdd00130
Class: Metabolism > Metabolism of cofactors and vitamins

Ubiquinone (UQ), also called coenzyme Q, and plastoquinone (PQ) are electron carriers in oxidative phosphorylation and photosynthesis, respectively. The quinoid nucleus of ubiquinone is derived from the shikimate pathway; 4-hydroxybenzoate is directly formed from chorismate in bacteria, while it can be formed from either chorismate or tyrosine in yeast. The following biosynthesis of terpenoid moiety involves reactions of prenylation, decarboxylation, and three hydroxylations alternating with three methylations. The order of these reactions are somewhat different between bacteria and yeast. Phylloquinone (vitamin K1), menaquinone (vitamin K2), and tocopherol (vitamin E) are fat-soluble vitamins. Phylloquinone is a compound present in all photosynthetic plants serving as a cofactor for photosystem I-mediated electron transport. Menaquinone is an obligatory component of the electron-transfer pathway in bacteria.

## Modules complete in this genome
  Menaquinone biosynthesis, futalosine pathway (M00930)
